# Cell wall organisation > lignin > monolignol biosynthesis > cinnamyl-alcohol dehydrogenase

Organism: Brachypodium distachyon
Source: MapMan bin assignment (PLAZA 5.0)

Genes assigned to this bin (1):
- CAD5 (probable cinnamyl alcohol dehydrogenase)

Identifier: 21.6.1.8
Parent bin: Cell wall organisation > lignin > monolignol biosynthesis
